One subsystem of Flavobacterium_frigidarium_A8_bc54__testmultiplegenomes.RAST.fbamodel (TheMEMOLab/SalmonMicrobialGenomeAtlas_SMGA), a genome-scale metabolic model of Flavobacterium frigidarium: 3 reactions and 4 genes.
The model file names no subsystems; reactions are grouped by the subsystem or pathway that their identifiers have in BiGG, VMH, KEGG or MetaCyc, so a group may be only a fragment of its pathway.

1. Butanoyl-CoA:(acceptor) 2,3-oxidoreductase, EC 1.3.1.44, 1.3.8.1
   NADH + H+ + Crotonyl-CoA → NAD + Butyryl-CoA  (cytosol_0)
   Genes: Flavobacterium_frigidarium_A8_bc54__testmultiplegenomes.RAST.CDS.3849 or Flavobacterium_frigidarium_A8_bc54__testmultiplegenomes.RAST.CDS.3848

2. 6-Amino-2-oxohexanoate cyclation
   2-Oxo-6-aminocaproate → H2O + H+ + delta1-Piperideine-2-carboxylate  (cytosol_0)
   Genes: unknown gene

3. N6-(L-1,3-Dicarboxypropyl)-L-lysine:NAD+ oxidoreductase, EC 1.5.1.9
   H2O + NAD + Saccharopine ⇌ NADH + L-Glutamate + H+ + 2-Aminoadipate 6-semialdehyde  (cytosol_0)
   Genes: Flavobacterium_frigidarium_A8_bc54__testmultiplegenomes.RAST.CDS.3688 or Flavobacterium_frigidarium_A8_bc54__testmultiplegenomes.RAST.CDS.3689

Genes: Flavobacterium_frigidarium_A8_bc54__testmultiplegenomes.RAST.CDS.3849, Flavobacterium_frigidarium_A8_bc54__testmultiplegenomes.RAST.CDS.3848, Flavobacterium_frigidarium_A8_bc54__testmultiplegenomes.RAST.CDS.3688, Flavobacterium_frigidarium_A8_bc54__testmultiplegenomes.RAST.CDS.3689

Subsystem: Lysine degradation